Pentose phosphate pathway in Sphingomonas rubra CGMCC 1 9113
Subsystem of EMBL GEMs Sphingomonas rubra CGMCC 1 9113, a genome-scale metabolic model of Sphingomonas rubra CGMCC 1 9113. It holds 13 reactions and 12 genes.
The model file names no subsystems; reactions are grouped by the subsystem or pathway that their identifiers have in BiGG, VMH, KEGG or MetaCyc, so a group may be only a fragment of its pathway.

1. Sedoheptulose 1,7-bisphosphate D-glyceraldehyde-3-phosphate-lyase (FBA3), EC 4.1.2.13
   Sedoheptulose 1,7-bisphosphate <-> Dihydroxyacetone phosphate + D-Erythrose 4-phosphate  (cytosol)
   Genes: WP_093332762.1

2. Transaldolase (TALA), EC 2.2.1.2
   Glyceraldehyde 3-phosphate + Sedoheptulose 7-phosphate <-> D-Erythrose 4-phosphate + D-Fructose 6-phosphate  (cytosol)
   Genes: WP_093333273.1

3. Transketolase (TKT2), EC 2.2.1.1
   D-Erythrose 4-phosphate + D-Xylulose 5-phosphate <-> D-Fructose 6-phosphate + Glyceraldehyde 3-phosphate  (cytosol)
   Genes: WP_093333272.1

4. Transketolase (TKT1), EC 2.2.1.1
   Alpha-D-Ribose 5-phosphate + D-Xylulose 5-phosphate <-> Glyceraldehyde 3-phosphate + Sedoheptulose 7-phosphate  (cytosol)
   Genes: WP_093333272.1

5. Glucose 6-phosphate dehydrogenase (G6PDH2r), EC 1.1.1.49
   D-Glucose 6-phosphate + NADP+ <-> 6-phospho-D-glucono-1,5-lactone + H+ + NADPH  (cytosol)
   Genes: WP_093330494.1

6. 6-phosphogluconolactonase (PGL), EC 3.1.1.31
   6-phospho-D-glucono-1,5-lactone + H2O -> 6-Phospho-D-gluconate + H+  (cytosol)
   Genes: WP_093330497.1

7. 6-phosphogluconate dehydratase (EDD), EC 4.2.1.12
   6-Phospho-D-gluconate -> 2-Dehydro-3-deoxy-D-gluconate 6-phosphate + H2O  (cytosol)
   Genes: WP_093330499.1

8. 2-dehydro-3-deoxy-phosphogluconate aldolase (EDA), EC 4.1.2.55
   2-Dehydro-3-deoxy-D-gluconate 6-phosphate -> Glyceraldehyde 3-phosphate + Pyruvate  (cytosol)
   Genes: WP_093330505.1

9. Phosphogluconate dehydrogenase (GND), EC 1.1.1.44
   6-Phospho-D-gluconate + NADP+ -> CO2 + NADPH + D-Ribulose 5-phosphate  (cytosol)
   Genes: WP_093333274.1

10. Ribulose 5-phosphate 3-epimerase (RPE), EC 5.1.3.1
   D-Ribulose 5-phosphate <-> D-Xylulose 5-phosphate  (cytosol)
   Genes: WP_093333963.1

11. Ribose-5-phosphate isomerase (RPI), EC 5.3.1.6
   Alpha-D-Ribose 5-phosphate <-> D-Ribulose 5-phosphate  (cytosol)
   Genes: WP_093331944.1 or WP_093333271.1

12. Glucose 6 phosphate isomerase (G6PI), EC 5.3.1.9
   D-Glucose 6-phosphate <-> Beta D glucose 6 phosphate  (cytosol)
   Genes: WP_093334309.1

13. Beta-D-Glucose-6-phosphate NADP+ 1-oxoreductase (G6PBDH), EC 1.1.1.49
   NADP+ + Beta D glucose 6 phosphate -> 6-phospho-D-glucono-1,5-lactone + H+ + NADPH  (cytosol)
   Genes: WP_093330494.1